Riboflavin metabolism in Flavobacterium filum DSM 17961
Subsystem of EMBL GEMs Flavobacterium filum DSM 17961, a genome-scale metabolic model of Flavobacterium filum DSM 17961. It holds 3 reactions and 3 genes.
The model file names no subsystems; reactions are grouped by the subsystem or pathway that their identifiers have in BiGG, VMH, KEGG or MetaCyc, so a group may be only a fragment of its pathway.

1. ACP1 FMN, EC 3.1.3.2
   FMN + H2O => Phosphate + Riboflavin  (cytosol)
   Genes: WP_026711078.1

2. GTP cyclohydrolase II
   GTP + 3 H2O => Formate + 2 H+ + Diphosphate + 2 5 Diamino 6 hydroxy 4 5 phosphoribosylamino pyrimidine  (cytosol)
   Genes: WP_026711279.1

3. Diaminohydroxyphosphoribosylaminopyrimidine deaminase
   H+ + H2O + 2 5 Diamino 6 hydroxy 4 5 phosphoribosylamino pyrimidine => 5-Amino-6-(5'-phosphoribosylamino)uracil + Ammonium  (cytosol)
   Genes: WP_026710962.1